Organism: Pycnonotus jocosus. Proteins placed by automatic annotation (unreviewed entries).

Member: palmitoyl-CoA hydrolase (EC 3.1.2.2). Genes: Acot11 (PYCJOC_R12196, A0A7L2NME0)
  hexadecanoyl-CoA + H2O = hexadecanoate + CoA + H(+) [RHEA:16645]
  tetradecanoyl-CoA + H2O = tetradecanoate + CoA + H(+) [RHEA:40119]
  dodecanoyl-CoA + H2O = dodecanoate + CoA + H(+) [RHEA:30135]
  butanoyl-CoA + H2O = butanoate + CoA + H(+) [RHEA:40111]
Other members. Genes: Tmem189 (PYCJOC_R00499, A0A7L2NG62)

Pathway: fatty acid metabolism (lipid metabolism) in Pycnonotus jocosus.
